7,8-dihydroneopterin triphosphate biosynthesis in Lutimaribacter saemankumensis

Class: Cofactor biosynthesis. Proteins placed by automatic annotation (unreviewed entries).

Sub-pathway: 7,8-dihydroneopterin triphosphate from GTP
Step 1 of 1: GTP cyclohydrolase I (EC 3.5.4.16). Genes: folE2 (SAMN05421850_101908, A0A1G8IGG6)
  GTP + H2O = 7,8-dihydroneopterin 3'-triphosphate + formate + H(+) [RHEA:17473]
